N(7)-methylguanine-tRNA biosynthesis in Lactobacillus johnsonii N6.2

Class: tRNA modification. Proteins placed by automatic annotation (unreviewed entries).

Member: tRNA (guanine(46)-N(7))-methyltransferase (EC 2.1.1.33). Genes: trmB (T285_07125, A0A7D9N7N8)
  guanosine(46) in tRNA + S-adenosyl-L-methionine = N(7)-methylguanosine(46) in tRNA + S-adenosyl-L-homocysteine [RHEA:42708]
